EMBL GEMs Nocardioides luteus BAFB: Propanoate metabolism
Organism: Nocardioides luteus BAFB
3 reactions and 7 genes.
The model file names no subsystems; reactions are grouped by the subsystem or pathway that their identifiers have in BiGG, VMH, KEGG or MetaCyc, so a group may be only a fragment of its pathway.

reaction | equation | compartment | EC | gene rule | PMID
ACS2: Acetyl-CoA synthase (propionate) | ATP + Coenzyme A + Propionate (n-C3:0) → AMP + Propanoyl-CoA + Diphosphate | cytosol | 6.2.1.17 | WP_045547591.1 or WP_045548136.1 | -
PPCOAC: Propionyl-CoA carboxylase | ATP + Bicarbonate + Propanoyl-CoA → ADP + H+ + (S)-Methylmalonyl-CoA + Phosphate | cytosol | 6.4.1.3 | (WP_045546964.1 and WP_045546965.1) or (WP_045546964.1 and WP_045551853.1) or (WP_045546965.1 and WP_045548707.1) | -
MMTSAO: (S)-Methylmalonate semialdehyde:NAD+ oxidoreductase (CoA-propanoylating) | Coenzyme A + Nicotinamide adenine dinucleotide + (S)-Methylmalonate semialdehyde → CO2 + Nicotinamide adenine dinucleotide - reduced + Propanoyl-CoA | cytosol | 1.2.1.27 | WP_045549353.1 | -

Genes: WP_045547591.1, WP_045548136.1, WP_045549353.1, WP_045546964.1, WP_045546965.1, WP_045551853.1, WP_045548707.1